Pathway: Phagosome - Drosophila yakuba
KEGG pathway dya04145
Organism: Drosophila yakuba (Eukaryotes > Animals > Insects > Diptera)
The steps and any description are KEGG's general ones. This genome's genes are matched to them by orthology.
Class: Cellular Processes > Transport and catabolism

## Interactions and regulation (reference wiring, genes placed by orthology)
* Dyak_GE15124 [RAB5B] binds Dyak_GE14305 [PIK3C3]/Dyak_GE28352 [PIK3C3].
* The complex of Dyak_GE20585 [DYNC1H] group (Dyak_GE20585 [DYNC1H], Dyak_GE13115 [DYNC2H], Dyak_GE15363 [DYNC1I], Dyak_GE15915 [DYNC1LI]) + Dyak_GE23436 [RAB7A] binds the complex of Dyak_alphaTub84B group (Dyak_alphaTub84B, Dyak_GE20865 [TUBA], Dyak_GE24741 [TUBA], Dyak_GE24934 [TUBA], Dyak_GE25507 [TUBA]) + Dyak_betaTub56D group (Dyak_betaTub56D, Dyak_GE10520 [TUBB], Dyak_GE14397 [TUBB], Dyak_GE21566 [TUBB], Dyak_GE24779 [TUBB]).
* Dyak_alphaTub84B group binds Dyak_betaTub56D group.

## Genes
* Dyak_GE10127: uncharacterized protein [K01379; EC 3.4.23.5]
* Dyak_GE10128: uncharacterized protein [K01379; EC 3.4.23.5]
* Dyak_GE10129: uncharacterized protein [K01379; EC 3.4.23.5]
* Dyak_GE10141: uncharacterized protein [K02150]
* Dyak_GE10178: uncharacterized protein [K01365; EC 3.4.22.15]
* Dyak_GE10180: uncharacterized protein [K02151]
* Dyak_GE10235: uncharacterized protein [K11140; EC 3.4.11.2]
* Dyak_GE10236: uncharacterized protein [K11140; EC 3.4.11.2]
* Dyak_GE10422: uncharacterized protein, isoform C [K17890]
* Dyak_GE10455: uncharacterized protein, isoform C [K08054]
* Dyak_GE10459: uncharacterized protein, isoform B [K11140; EC 3.4.11.2]
* Dyak_GE10460: uncharacterized protein, isoform A [K11140; EC 3.4.11.2]
* Dyak_GE10462: uncharacterized protein [K11140; EC 3.4.11.2]
* Dyak_GE10463: uncharacterized protein, isoform A [K11140; EC 3.4.11.2]
* Dyak_GE10520: uncharacterized protein [K07375]
* Dyak_Syx18 (Dyak_GE10788): Syx18 [K08492]
* Dyak_Atg6 (Dyak_GE10833): Atg6 [K08334]
* Dyak_GE10917: uncharacterized protein, isoform B [K01077; EC 3.1.3.1]
* Dyak_GE10927: uncharacterized protein [K01379; EC 3.4.23.5]
* Dyak_GE11500: uncharacterized protein, isoform A [K20174]
* Dyak_GE11579: uncharacterized protein, isoform A [K11140; EC 3.4.11.2]
* Dyak_GE11612: uncharacterized protein [K10425]
* Dyak_GE11664: uncharacterized protein [K10419]
* Dyak_GE11675: uncharacterized protein, isoform A [K01371; EC 3.4.22.38]
* Dyak_GE11692: uncharacterized protein [K01077; EC 3.1.3.1]
* Dyak_GE11693: uncharacterized protein [K01077; EC 3.1.3.1]
* Dyak_GE11694: uncharacterized protein [K01077; EC 3.1.3.1]
* Dyak_GE11717: uncharacterized protein [K02149]
* Dyak_GE11978: uncharacterized protein [K02145; EC 7.1.2.2]
* Dyak_GE12086: uncharacterized protein [K10419]
* Dyak_GE12149: uncharacterized protein [K05692]
* Dyak_GE12423: uncharacterized protein [K02149]
* Dyak_GE12565: uncharacterized protein [K01365; EC 3.4.22.15]
* Dyak_GE12574: uncharacterized protein [K01365; EC 3.4.22.15]
* Dyak_GE12810: uncharacterized protein [K13885]
* Dyak_GE12914: uncharacterized protein, isoform E [K06497]
* Dyak_GE12921: uncharacterized protein, isoform A [K06528]
* Dyak_GE12939: uncharacterized protein [K10419]
* Dyak_GE13115: uncharacterized protein [K10414]
* Dyak_GE13171: uncharacterized protein, isoform A [K02144]
* Dyak_GE13221: uncharacterized protein [K10419]
* Dyak_GE13235: uncharacterized protein, isoform B [K10428]
* Dyak_GE13250: uncharacterized protein, isoform A [K01077; EC 3.1.3.1]
* Dyak_GE13295: uncharacterized protein [K13240; EC 1.14.13.39]
* Dyak_GE13384: uncharacterized protein [K02155]
* Dyak_GE13468: uncharacterized protein [K07342]
* Dyak_GE13526: uncharacterized protein [K06497]
* Dyak_GE13586: uncharacterized protein, isoform A [K01379; EC 3.4.23.5]
* Dyak_Sec61beta (Dyak_GE13599): Sec61beta [K09481]
* Dyak_GE13778: uncharacterized protein [K13915; EC 3.2.1.17]
* Dyak_GE13779: uncharacterized protein [K13915; EC 3.2.1.17]
* Dyak_GE13801: uncharacterized protein [K07342]
* Dyak_betaTub56D (Dyak_GE13844): betaTub56D [K07375]
* Dyak_GE13869: uncharacterized protein [K02154]
* Dyak_GE13902: uncharacterized protein [K08337]
* Dyak_GE13959: uncharacterized protein [K00921; EC 2.7.1.150]
* Dyak_GE14043: uncharacterized protein, isoform A [K20184]
* Dyak_GE14069: uncharacterized protein, isoform B [K02148]
* Dyak_GE14087: uncharacterized protein [K13915; EC 3.2.1.17]
* Dyak_GE14140: uncharacterized protein [K02151]
* Dyak_GE14190: uncharacterized protein [K10419]
* Dyak_GE14233: uncharacterized protein [K02155]
* Dyak_GE14305: uncharacterized protein [K00914; EC 2.7.1.137]
* Dyak_GE14397: uncharacterized protein, isoform A [K07375]
* Dyak_GE14408: uncharacterized protein [K10419]
* Dyak_GE15124: uncharacterized protein, isoform A [K07888]
* Dyak_GE15136: uncharacterized protein [K10419]
* Dyak_GE15363: uncharacterized protein, isoform R [K10415]
* Dyak_GE15373: uncharacterized protein [K08341]
* Dyak_GE15382: uncharacterized protein [K11140; EC 3.4.11.2]
* Dyak_GE15757: uncharacterized protein, isoform B [K05719]
* Dyak_GE15796: uncharacterized protein [K19330]
* Dyak_GE15849: uncharacterized protein [K20182]
* Dyak_GE15861: uncharacterized protein [K07342]
* Dyak_GE15915: uncharacterized protein [K10416]
* Dyak_GE15921: uncharacterized protein [K27566]
* Dyak_GE16138: uncharacterized protein [K01363; EC 3.4.22.1]
* Dyak_GE16185: uncharacterized protein [K02151]
* Dyak_GE16319: uncharacterized protein [K02146]
* Dyak_ctp (Dyak_GE16358): hypothetical protein [K10418]
* Dyak_GE16404: uncharacterized protein [K13915; EC 3.2.1.17]
* Dyak_GE16524: uncharacterized protein, isoform A [K07885]
* Dyak_GE16642: uncharacterized protein [K08517]
* Dyak_GE16701: uncharacterized protein [K20181]
* Dyak_GE16736: uncharacterized protein [K02649]
* Dyak_GE16940: uncharacterized protein [K02149]
* Dyak_GE17198: uncharacterized protein [K01077; EC 3.1.3.1]
* Dyak_GE17235: uncharacterized protein, isoform B [K01528; EC 3.6.5.5]
* Dyak_GE17286: uncharacterized protein [K08342; EC 3.4.22.-]
* Dyak_GE17367: uncharacterized protein [K16576]
* Dyak_Atg5 (Dyak_GE17530): Atg5, isoform A [K08339]
* Dyak_Act57B (Dyak_GE17558): Act57B, isoform A [K05692]
* Dyak_GE17560: uncharacterized protein, isoform B [K10418]
* Dyak_GE17582: uncharacterized protein [K01379; EC 3.4.23.5]
* Dyak_GE17593: uncharacterized protein [K01379; EC 3.4.23.5]
* Dyak_GE17604: uncharacterized protein [K01379; EC 3.4.23.5]
* Dyak_GE17615: uncharacterized protein [K01379; EC 3.4.23.5]
* Dyak_GE17851: uncharacterized protein, isoform A [K11140; EC 3.4.11.2]
* Dyak_GE17997: uncharacterized protein [K20179]
* Dyak_GE18175: uncharacterized protein, isoform A [K12182]
* Dyak_GE18312: uncharacterized protein [K20195]
* Dyak_GE18413: uncharacterized protein, isoform B [K04659]
* Dyak_GE18437: uncharacterized protein [K10956]
* Dyak_GE18490: uncharacterized protein [K01379; EC 3.4.23.5]
* Dyak_GE18491: uncharacterized protein [K01379; EC 3.4.23.5]
* Dyak_GE18538: uncharacterized protein [K02154]
* Dyak_GE18610: uncharacterized protein [K02145; EC 7.1.2.2]
* Dyak_GE18611: uncharacterized protein [K02145; EC 7.1.2.2]
* Dyak_GE18639: uncharacterized protein, isoform A [K21249]
* Dyak_GE18806: uncharacterized protein, isoform A [K06497]
* Dyak_GE18841: uncharacterized protein [K10417]
* Dyak_GE19054: uncharacterized protein [K10427]
* Dyak_GE19090: uncharacterized protein [K06497]
* Dyak_GE19091: uncharacterized protein [K06497]
* Dyak_GE19092: uncharacterized protein [K06497]
* Dyak_Tsp42Ee (Dyak_GE19093): Tsp42Ee [K06497]
* Dyak_GE19232: uncharacterized protein [K10424]
* Dyak_GE19265: uncharacterized protein [K03662]
* Dyak_GE19286: uncharacterized protein [K01077; EC 3.1.3.1]
* Dyak_GE19434: uncharacterized protein [K05692]
* Dyak_GE19759: uncharacterized protein, isoform A [K08488]
* Dyak_GE19768: uncharacterized protein [K02153]
* Dyak_GE19771: uncharacterized protein [K02153]
* Dyak_Aut1 (Dyak_GE19973): Aut1 [K08343]
* Dyak_GE20412: uncharacterized protein [K04392]
* Dyak_GE20547: uncharacterized protein [K01077; EC 3.1.3.1]
* Dyak_GE20585: uncharacterized protein, isoform A [K10413]
* Dyak_GE20639: uncharacterized protein [K02153]
* Dyak_GE20669: uncharacterized protein [K27045]
* Dyak_GE20865: uncharacterized protein [K07374]
* Dyak_GE20941: uncharacterized protein, isoform C [K13504]
* Dyak_GE20972: uncharacterized protein [K04392]
* Dyak_GE20976: uncharacterized protein [K13915; EC 3.2.1.17]
* Dyak_GE20977: uncharacterized protein [K13915; EC 3.2.1.17]
* Dyak_GE20981: uncharacterized protein [K13915; EC 3.2.1.17]
* Dyak_GE21123: uncharacterized protein [K13915; EC 3.2.1.17]
* Dyak_GE21124: uncharacterized protein [K13915; EC 3.2.1.17]
* Dyak_GE21125: uncharacterized protein [K13915; EC 3.2.1.17]
* Dyak_LysS (Dyak_GE21126): LysS [K13915; EC 3.2.1.17]
* Dyak_GE21139: uncharacterized protein [K20131]
* Dyak_GE21156: uncharacterized protein [K10419]
* Dyak_GE21432: uncharacterized protein, isoform A [K02153]
* Dyak_GE21498: uncharacterized protein [K01077; EC 3.1.3.1]
* Dyak_GE21566: uncharacterized protein [K07375]
* Dyak_Syb (Dyak_GE21677): Syb, isoform C [K13504]
* Dyak_GE21812: uncharacterized protein [K02155]
* Dyak_GE21813: uncharacterized protein [K02155]
* Dyak_GE21887: uncharacterized protein [K08336]
* Dyak_GE21986: uncharacterized protein [K04648]
* Dyak_GE22017: uncharacterized protein [K08515]
* Dyak_GE22333: uncharacterized protein [K01077; EC 3.1.3.1]
* Dyak_GE22974: uncharacterized protein [K01077; EC 3.1.3.1]
* Dyak_GE23436: uncharacterized protein [K07897; EC 3.6.5.2]
* Dyak_GE23596: uncharacterized protein [K01379; EC 3.4.23.5]
* Dyak_GE23748: uncharacterized protein [K04392]
* Dyak_GE23750: uncharacterized protein [K10426]
* Dyak_GE23836: uncharacterized protein, isoform F [K02154]
* Dyak_GE23837: uncharacterized protein, isoform A [K11140; EC 3.4.11.2]
* Dyak_GE23978: uncharacterized protein [K02146]
* Dyak_GE24121: uncharacterized protein [K01365; EC 3.4.22.15]
* Dyak_Tsp42Ed (Dyak_GE24279): Tsp42Ed [K06497]
* Dyak_GE24312: uncharacterized protein [K05692]
* Dyak_GE24501: uncharacterized protein [K02147]
* Dyak_GE24594: uncharacterized protein [K02153]
* Dyak_Vha16 (Dyak_GE24687): Vha16, isoform A [K02155]
* Dyak_GE24706: uncharacterized protein [K01077; EC 3.1.3.1]
* Dyak_GE24741: uncharacterized protein [K07374]
* Dyak_GE24756: uncharacterized protein [K08057]
* Dyak_GE24773: uncharacterized protein [K04392]
* Dyak_GE24779: uncharacterized protein [K07375]
* Dyak_GE24794: uncharacterized protein [K08333; EC 2.7.11.1]
* Dyak_alphaTub84B (Dyak_GE24900): alphaTub84B [K07374]
* Dyak_GE24934: uncharacterized protein [K07374]
* Dyak_GE25027: uncharacterized protein [K01077; EC 3.1.3.1]
* Dyak_GE25053: uncharacterized protein, isoform A [K00922; EC 2.7.1.153]
* Dyak_Vha13 (Dyak_GE25119): Vha13 [K02152]
* Dyak_GE25199: uncharacterized protein, isoform A [K02154]
* Dyak_GE25200: uncharacterized protein [K02154]
* Dyak_GE25221: uncharacterized protein, isoform A [K20183]
* Dyak_GE25252: uncharacterized protein [K08341]
* Dyak_GE25507: uncharacterized protein [K07374]
* Dyak_GE25532: uncharacterized protein [K10420]
* Dyak_GE25939: uncharacterized protein [K20180]
* Dyak_GE25953: uncharacterized protein [K01077; EC 3.1.3.1]
* Dyak_GE26053: uncharacterized protein, isoform B [K01365; EC 3.4.22.15]
* Dyak_GE26128: uncharacterized protein [K10419]
* Dyak_GE26215: uncharacterized protein [K16575]
* Dyak_GE26273: uncharacterized protein [K05692]
* Dyak_GE26385: uncharacterized protein, isoform A [K08342; EC 3.4.22.-]
* Dyak_GE26419: uncharacterized protein [K03661]
* Dyak_GE26421: uncharacterized protein [K03661]
* Dyak_GE27736: uncharacterized protein [K13915; EC 3.2.1.17]
* Dyak_GE28345: uncharacterized protein [K05692]
* Dyak_GE28352: uncharacterized protein [K00914; EC 2.7.1.137]
* Dyak_GE28573: uncharacterized protein [K04659]
